7,8-dihydroneopterin triphosphate biosynthesis in Dickeya aquatica

Class: Cofactor biosynthesis. Proteins placed by automatic annotation (unreviewed entries).

Sub-pathway: 7,8-dihydroneopterin triphosphate from GTP
Step 1 of 1: GTP cyclohydrolase I (EC 3.5.4.16). Genes: folE (DAQ1742_02018, A0A375AA66)
  GTP + H2O = 7,8-dihydroneopterin 3'-triphosphate + formate + H(+) [RHEA:17473]
